A KEGG organism pathway
Organism: Corynebacterium renale (Prokaryotes > Bacteria > Actinomycetota > Corynebacterium)
The steps and any description are KEGG's general ones. This genome's genes are matched to them by orthology.

[Reaction sequence 1 (genes listed for only part of it)]
1) 5-(2-Hydroxyethyl)-4-methylthiazole => 4-Methyl-5-(2-phosphooxyethyl)thiazole. ATP + 5-(2-Hydroxyethyl)-4-methylthiazole <=> ADP + 4-Methyl-5-(2-phosphooxyethyl)thiazole (R04448, EC 2.7.1.50). Catalysed by hydroxyethylthiazole kinase: ThiM (NCTC7448_00158).
2) New starting compound: 4-Amino-5-hydroxymethyl-2-methylpyrimidine => 4-Amino-2-methyl-5-(phosphooxymethyl)pyrimidine. Reaction R03471. No gene is listed for this step.
3) 4-Amino-2-methyl-5-(phosphooxymethyl)pyrimidine => 4-Amino-5-hydroxymethyl-2-methylpyrimidine diphosphate. Reaction R04509. No gene is listed for this step.
4) 4-Amino-5-hydroxymethyl-2-methylpyrimidine diphosphate + 4-Methyl-5-(2-phosphooxyethyl)thiazole => Thiamin monophosphate. 4-Amino-5-hydroxymethyl-2-methylpyrimidine diphosphate + 4-Methyl-5-(2-phosphooxyethyl)thiazole <=> Diphosphate + Thiamin monophosphate (R03223, EC 2.5.1.3). Catalysed by thiamine-phosphate pyrophosphorylase: thiE_1 (NCTC7448_00159), thiE_2 (NCTC7448_00654).

[Further reactions]
* 1-Deoxy-D-xylulose 5-phosphate + Iminoglycine + Thiocarboxy-[sulfur-carrier protein] => 2-[(2R,5Z)-2-Carboxy-4-methylthiazol-5(2H)-ylidene]ethyl phosphate. 1-Deoxy-D-xylulose 5-phosphate + Iminoglycine + Thiocarboxy-[sulfur-carrier protein] <=> 2-[(2R,5Z)-2-Carboxy-4-methylthiazol-5(2H)-ylidene]ethyl phosphate + Sulfur-carrier protein + 2 H2O (R10247, EC 2.8.1.10). Catalysed by thiazole synthase: thiG (NCTC7448_00657).
* 4-Amino-5-hydroxymethyl-2-methylpyrimidine diphosphate + 2-(2-Carboxy-4-methylthiazol-5-yl)ethyl phosphate => Thiamin monophosphate. 4-Amino-5-hydroxymethyl-2-methylpyrimidine diphosphate + 2-(2-Carboxy-4-methylthiazol-5-yl)ethyl phosphate <=> Thiamin monophosphate + Diphosphate + CO2 (R10712, EC 2.5.1.3). Catalysed by thiamine-phosphate pyrophosphorylase: thiE_1, thiE_2.
* Thiamin monophosphate => Thiamin diphosphate. ATP + Thiamin monophosphate <=> ADP + Thiamin diphosphate (R00617, EC 2.7.4.16). Catalysed by thiamine-monophosphate kinase: thiL (NCTC7448_01804).
* Glycine => Iminoglycine. Glycine + Oxygen <=> Iminoglycine + Hydrogen peroxide (R07463, EC 1.4.3.19). Catalysed by glycine oxidase: thiO_2 (NCTC7448_00655).
* Thiamin monophosphate => Thiamine. Thiamin monophosphate + H2O <=> Thiamine + Orthophosphate (R02135, EC 3.1.3.1, 3.1.3.100). Catalysed by alkaline phosphatase: phoA (NCTC7448_00907); ribosome biogenesis GTPase / thiamine phosphate phosphatase: rsgA (NCTC7448_01397).
* Thiamin diphosphate => Thiamin monophosphate. Thiamin diphosphate + H2O <=> Thiamin monophosphate + Orthophosphate (R00615, EC 3.6.1.-). Catalysed by ribosome biogenesis GTPase / thiamine phosphate phosphatase: rsgA.
* Thiamin diphosphate => Thiamin triphosphate. Thiamin diphosphate + ADP <=> Thiamin triphosphate + AMP (R11319, EC 2.7.4.3). Catalysed by adenylate kinase: adk (NCTC7448_01265).
* D-Glyceraldehyde 3-phosphate + Pyruvate => 1-Deoxy-D-xylulose 5-phosphate. Pyruvate + D-Glyceraldehyde 3-phosphate <=> 1-Deoxy-D-xylulose 5-phosphate + CO2 (R05636, EC 2.2.1.7). Catalysed by 1-deoxy-D-xylulose-5-phosphate synthase: dxs (NCTC7448_02054).
* [Enzyme]-cysteine + L-Cysteine => [Enzyme]-S-sulfanylcysteine. [Enzyme]-cysteine + L-Cysteine <=> [Enzyme]-S-sulfanylcysteine + L-Alanine (R07460, EC 2.8.1.7). Catalysed by cysteine desulfurase: nifS (NCTC7448_01731), iscS1 (NCTC7448_01792).

Name of this pathway: Thiamine metabolism - Corynebacterium renale
KEGG pathway crl00730
Class: Metabolism > Metabolism of cofactors and vitamins
